Organism: Halomonas caseinilytica. Proteins placed by automatic annotation (unreviewed entries).

Sub-pathway: CO(2) and NH(3) from urea (urease route)
Step 1 of 1: urease (EC 3.5.1.5). Genes: ureC (SAMN05192556_104130, A0A1M6U3B9), ureA (SAMN05192556_104132, A0A1M6U3G1), ureB (SAMN05192556_104131, A0A1M6U3G4)
  urea + 2 H2O + H(+) = hydrogencarbonate + 2 NH4(+) [RHEA:20557]

Pathway: urea degradation (nitrogen metabolism) in Halomonas caseinilytica.
